Pathway: Nitrogen metabolism - Azospirillum humicireducens
KEGG pathway ahu00910
Organism: Azospirillum humicireducens (Prokaryotes > Bacteria > Alphaproteobacteria > Azospirillum)
Genes are placed on KEGG's reference pathway by orthology. The organism may not use every step.
Class: Metabolism > Energy metabolism

The biological process of the nitrogen cycle is a complex interplay among different microorganisms catalyzing different reactions, where nitrogen is found in various oxidation states ranging from +5 in nitrate to -3 in ammonia. The core nitrogen cycle involves four reduction pathways and two oxidation pathways. Nitrogen fixation is the process of reducing atmospheric molecular nitrogen to ammonia, a biologically useful reduced form incorporated into amino acids and other vital compounds. The ability of fixing atmospheric nitrogen by the nitrogenase enzyme complex is present in restricted prokaryotes (diazotrophs). The other reduction pathways are assimilatory nitrate reduction and dissimilatory nitrate reduction both for conversion to ammonia, and denitrification. Denitrification is a respiration in which nitrate or nitrite is reduced as a terminal electron acceptor under low oxygen or anoxic conditions, producing gaseous nitrogen compounds (N2, NO and N2O) to the atmosphere. The two oxidation pathways are nitrification and anaerobic ammonium oxidation (anammox). Nitrification is the oxidation of ammonia (NH3) with oxygen into nitrite followed by the oxidation of nitrite into nitrate. The first step is performed by ammonia-oxidizing microorganisms (e.g., Nitrosomonas and Nitrosococcus) and the second step by nitrite-oxidizing microorganisms (e.g., Nitrobacter). Anammox is a biochemical process of oxidizing ammonium (NH4+) into dinitrogen gas (N2) using nitrite as an electron acceptor. It occurs in the anammoxosome, a membrane bound compartment inside the cytoplasm, of anammox bacteria (e.g., Planctomycetes).

## Denitrification, nitrate => nitrogen (module M00529, complete in this genome)
Step 1: Nitrate <=> Nitrite. Nitrite + Acceptor + H2O <=> Nitrate + Reduced acceptor (R00798, EC 1.7.99.-). Catalysed by assimilatory nitrate reductase catalytic subunit: A6A40_14115; nitrate reductase (cytochrome): A6A40_00565; nitrate reductase (cytochrome), electron transfer subunit: A6A40_00560.
Alternative to step 1: Nitrate => Nitrite. 2 Ferrocytochrome + Nitrate <=> 2 Ferricytochrome + Nitrite + H2O (R03071, EC 1.9.6.1). Catalysed by nitrate reductase (cytochrome): A6A40_00565.
Step 2: Nitrite => Nitric oxide. Nitric oxide + H2O + Ferricytochrome c <=> Nitrite + Ferrocytochrome c + H+ (R00783, EC 1.7.2.1). Catalysed by nitrite reductase (NO-forming): nirK (A6A40_29145). Alternatively: Nitric oxide + H2O + Oxidized azurin <=> Nitrite + Reduced azurin + H+ (R00785, EC 1.7.2.1). Catalysed by nitrite reductase (NO-forming): nirK.
Step 3: Nitric oxide => Nitrous oxide. 2 Nitric oxide + 2 Ferrocytochrome c + 2 H+ <=> Nitrous oxide + 2 Ferricytochrome c + H2O (R00294, EC 1.7.2.5). Catalysed by nitric oxide reductase subunit C: A6A40_29170; nitric oxide reductase subunit B: A6A40_29165.
Step 4: Nitrous oxide => Nitrogen. Nitrogen + 2 Ferricytochrome c + H2O <=> Nitrous oxide + 2 Ferrocytochrome c + 2 H+ (R02804, EC 1.7.2.4). Catalysed by nitrous-oxide reductase: nosZ (A6A40_17935).

## Assimilatory nitrate reduction, nitrate => ammonia (module M00531, complete in this genome)
Step 1: Nitrate <=> Nitrite. Reaction R00798 (A6A40_14115, A6A40_00565, A6A40_00560), as in step 1 of module M00529.
Step 2: Nitrite => Ammonia. Ammonia + 3 NAD+ + 2 H2O <=> Nitrite + 3 NADH + 3 H+ (R00787, EC 1.7.1.4). Catalysed by nitrite reductase [NAD(P)H] small subunit: nirD (A6A40_14120); nitrite reductase [NAD(P)H] large subunit: A6A40_14125. Alternatively: Ammonia + 3 NADP+ + 2 H2O <=> Nitrite + 3 NADPH + 3 H+ (R00789, EC 1.7.1.4). Catalysed by nitrite reductase [NAD(P)H] small subunit: nirD; nitrite reductase [NAD(P)H] large subunit: A6A40_14125.

## Further reactions
Nitrogen => Ammonia. 16 ATP + Nitrogen + 8 Reduced ferredoxin + 8 H+ + 16 H2O <=> 16 Orthophosphate + 16 ADP + 8 Oxidized ferredoxin + 2 Ammonia + Hydrogen (R05185, EC 1.18.6.1). Catalysed by nitrogenase molybdenum-iron protein alpha chain: nifD (A6A40_02900); nitrogenase iron protein NifH: nifH (A6A40_02905); nitrogenase molybdenum-iron protein beta chain: nifK (A6A40_02895).
Ammonia => L-Glutamine. ATP + L-Glutamate + Ammonia <=> ADP + Orthophosphate + L-Glutamine (R00253, EC 6.3.1.2). Catalysed by glutamine synthetase: glnA (A6A40_07690), A6A40_27635.
L-Glutamate <=> Ammonia. L-Glutamate + NAD+ + H2O <=> 2-Oxoglutarate + Ammonia + NADH + H+ (R00243, EC 1.4.1.2). Catalysed by glutamate dehydrogenase: A6A40_19635.
L-Glutamate <=> Ammonia. L-Glutamate + NADP+ + H2O <=> 2-Oxoglutarate + Ammonia + NADPH + H+ (R00248, EC 1.4.1.13). Catalysed by glutamate synthase (NADPH) large chain: A6A40_11520; glutamate synthase (NADPH) small chain: A6A40_11515.
L-Glutamine => L-Glutamate. 2 L-Glutamate + NADP+ <=> L-Glutamine + 2-Oxoglutarate + NADPH + H+ (R00114, EC 1.4.1.13). Catalysed by glutamate synthase (NADPH) large chain: A6A40_11520; glutamate synthase (NADPH) small chain: A6A40_11515.
CO2 => HCO3-. HCO3- + H+ <=> CO2 + H2O (R10092, EC 4.2.1.1). Catalysed by carbonic anhydrase: A6A40_06035.
2-Nitropropane => Nitrite. Ethylnitronate + Oxygen + Reduced FMN <=> Acetaldehyde + Nitrite + FMN + H2O (R00025, EC 1.13.12.16). Catalysed by nitronate monooxygenase: A6A40_03155.

## Other genes on the map
A6A40_14130: nitrate ABC transporter substrate-binding protein [K15576]
A6A40_14135: ABC transporter permease [K15577]
A6A40_14140: nitrate/sulfonate/bicarbonate ABC transporter ATP-binding protein [K15578; EC 7.3.2.4]

## Modules complete in this genome
Denitrification, nitrate => nitrogen (M00529)
Assimilatory nitrate reduction, nitrate => ammonia (M00531)
Nitrogen fixation, nitrogen => ammonia (M00175)
